L-isoleucine biosynthesis in Roseococcus suduntuyensis

Class: Amino-acid biosynthesis. Proteins placed by automatic annotation (unreviewed entries).

Sub-pathway: L-isoleucine from 2-oxobutanoate
Step 1 of 4: acetolactate synthase (EC 2.2.1.6). Genes: GGQ83_001585 (A0A840A7W4), GGQ83_001586 (A0A840A9G7)
  2 pyruvate + H(+) = (2S)-2-acetolactate + CO2 [RHEA:25249]
Step 2 of 4: ketol-acid reductoisomerase (NADP(+)) (EC 1.1.1.86); ketol-acid reductoisomerase [NAD(P)(+)] (EC 1.1.1.383). Genes: ilvC (GGQ83_001587, A0A840ACT3)
  (2R)-2,3-dihydroxy-3-methylbutanoate + NADP(+) = (2S)-2-acetolactate + NADPH + H(+) [RHEA:22068]
  (2R,3R)-2,3-dihydroxy-3-methylpentanoate + NADP(+) = (S)-2-ethyl-2-hydroxy-3-oxobutanoate + NADPH + H(+) [RHEA:13493]
Step 3 of 4: dihydroxy-acid dehydratase (EC 4.2.1.9). Genes: ilvD (GGQ83_001614, A0A840AAQ3)
  (2R,3R)-2,3-dihydroxy-3-methylpentanoate = (S)-3-methyl-2-oxopentanoate + H2O [RHEA:27694]
  (2R)-2,3-dihydroxy-3-methylbutanoate = 3-methyl-2-oxobutanoate + H2O [RHEA:24809]
Step 4 of 4: branched-chain-amino-acid transaminase (EC 2.6.1.42). Genes: ilvE (GGQ83_002524, A0A840AEV2)
  L-valine + 2-oxoglutarate = 3-methyl-2-oxobutanoate + L-glutamate [RHEA:24813]
  L-leucine + 2-oxoglutarate = 4-methyl-2-oxopentanoate + L-glutamate [RHEA:18321]
  L-isoleucine + 2-oxoglutarate = (S)-3-methyl-2-oxopentanoate + L-glutamate [RHEA:24801]
